Organism: Flavobacterium caseinilyticum. Proteins placed by automatic annotation (unreviewed entries).

Member: 3-hydroxyacyl-CoA dehydrogenase (EC 1.1.1.35). Genes: E0F89_15765 (A0A4R5AQR5)
  a (3S)-3-hydroxyacyl-CoA + NAD(+) = a 3-oxoacyl-CoA + NADH + H(+) [RHEA:22432]

Pathway: fatty acid beta-oxidation (lipid metabolism) in Flavobacterium caseinilyticum.
